IMP biosynthesis via salvage pathway in Jaapia argillacea MUCL 33604

Class: Purine metabolism. Proteins placed by automatic annotation (unreviewed entries).

Other members. Genes: JAAARDRAFT_121826 (A0A067Q970)
